Acylcarnitine 6-(2-hydroxyethoxy)-6-oxohexanoylcarnitine (SMP0123474, PW124930)

Organism: Homo sapiens
Category: Metabolic

Description:
6-(2-hydroxyethoxy)-6-oxohexanoylcarnitine is an acylcarnitine. The general role of acylcarnitines is to transport acyl-groups, organic acids and fatty acids, from the cytoplasm into the mitochondria so that they can be broken down to produce energy. As part of this process, 6-(2-hydroxyethoxy)-6-oxohexanoic acid is first transported into the cell via the long-chain fatty acid transport protein 1 (FATP1). Once inside the cell it undergoes a reaction to form an acyl-CoA derivative called 6-(2-hydroxyethoxy)-6-oxohexanoyl-CoA. This reaction is facilitated by the long-chain fatty-acid CoA ligase 1 protein, which adds a CoA moiety to appropriate acyl groups. Many acyl-CoA groups will then further react with other zwitterionic compounds such as carnitine (to form acylcarnitines) and amino acids (to form acyl amides). The carnitine needed to form acylcarnitines inside the cell is transported into the cell by the organic cation/carnitine transporter 2. In forming an acylcarnitine derivative, 6-(2-hydroxyethoxy)-6-oxohexanoyl-CoA reacts with L-carnitine to form 6-(2-hydroxyethoxy)-6-oxohexanoylcarnitine. This reaction is catalyzed by carnitine O-palmitoyltransferase. This enzyme resides in the mitochondrial outer membrane. While this reaction takes place, the 6-(2-hydroxyethoxy)-6-oxohexanoylcarnitine is moved into the mitochondrial intermembrane space. Following the reaction, the newly synthesized acylcarnitine is transported into the mitochondrial matrix by a mitochondrial carnitine/acylcarnitine carrier protein found in the mitochondrial inner membrane. Once in the matrix, 6-(2-hydroxyethoxy)-6-oxohexanoylcarnitine can react with the carnitine O-palmitoyltransferase 2 enzyme found in the mitochondrial inner membrane to once again form 6-(2-hydroxyethoxy)-6-oxohexanoyl-CoA and L-carnitine. 6-(2-hydroxyethoxy)-6-oxohexanoyl-CoA then enters into the mitochondrial beta-oxidation pathway to form aceytl-CoA. Acetyl-CoA can go on to enter the TCA cycle, or it can react with L-carnitine to form L-acetylcarnitine in a reaction catalyzed by Carnitine O-acetyltransferase. This reaction can occur in both directions, and L-acetylcarnitine and CoA can react to form acetyl-CoA and L-carnitine in certain circumstances. Finally, acetyl-CoA in the cytosol can be catalyzed by acetyl-CoA carboxylase 1 to form malonyl-CoA, which inhibits the action of carnitine O-palmitoyltransferase 1, thereby preventing 6-(2-hydroxyethoxy)-6-oxohexanoylcarnitine from forming and thereby preventing it from being transported into the mitochondria.

Reactions among these elements:
1. Malonyl-CoA => Acetyl-CoA + Carbon dioxide; enzyme: Malonyl-CoA decarboxylase, mitochondrial (MLYCD)
2. Acetyl-CoA + L-Carnitine <=> L-Acetylcarnitine + Coenzyme A; enzyme: Carnitine O-acetyltransferase (CRAT)
3. L-Acetylcarnitine + L-Carnitine => Acetyl-CoA + Coenzyme A; enzyme: Carnitine O-acetyltransferase (CRAT)
4. Acetyl-CoA => Malonyl-CoA; enzyme: Acetyl-CoA carboxylase 1 (ACACA)

Proteins:
Carnitine O-palmitoyltransferase 1, liver isoform (CPT1A, P50416); Long-chain fatty acid transport protein 1 (SLC27A1, Q6PCB7); Mitochondrial carnitine/acylcarnitine carrier protein (SLC25A20, O43772); Long-chain-fatty-acid--CoA ligase 1 (ACSL1, P33121); Acetyl-CoA carboxylase 1 (ACACA, Q13085); Malonyl-CoA decarboxylase, mitochondrial (MLYCD, O95822); Carnitine O-palmitoyltransferase 2, mitochondrial (CPT2, P23786); Carnitine O-acetyltransferase (CRAT, P43155); Transporter

Genes in the diagram:
SLC22A5

Compounds and other labels in the diagram:
Acetyl-CoA; Adenosine monophosphate; Adenosine triphosphate; Biotin; Carbon dioxide; Coenzyme A; Fatty Acids; L-Acetylcarnitine; L-Carnitine; Magnesium; Malonyl-CoA; Manganese; Pyrophosphate

References:
PMID 1607358, PMID 8584017, PMID 14702039, PMID 12189492, PMID 7892212